Cell wall organisation > cell wall proteins > hydroxyproline-rich glycoprotein activities > extensin activities > extensin glycosylation > extensin beta-1,3-arabinofuranosyltransferase (XEG113)
Oropetium thomaeum, MapMan bin assignment (PLAZA 5.0)

Identifier: 21.4.1.3.3.3
Parent bin: Cell wall organisation > cell wall proteins > hydroxyproline-rich glycoprotein activities > extensin activities > extensin glycosylation

Genes assigned to this bin (1):
- Ot_Chr4_g24555
